# Multi-process regulation > phosphatidylinositol and inositol phosphate system > degradation > inositol-polyphosphate 1-phosphatase (SAL)

Organism: Selaginella moellendorffii
Source: MapMan bin assignment (PLAZA 5.0)

Genes assigned to this bin (1):
- SMO134G0102

Identifier: 27.5.2.3
Parent bin: Multi-process regulation > phosphatidylinositol and inositol phosphate system > degradation
